MapMan bin: DNA damage response > nucleotide excision repair (NER) > global genome nucleotide excision repair (GG-NER) > UV-damaged DNA-binding protein (UV-DDB) heterodimer > component DDB2
Species: Spirodela polyrhiza
Database: MapMan bin assignment (PLAZA 5.0)
Identifier: 14.6.1.3.2
Parent bin: DNA damage response > nucleotide excision repair (NER) > global genome nucleotide excision repair (GG-NER) > UV-damaged DNA-binding protein (UV-DDB) heterodimer

Genes assigned to this bin (1):
- Spipo23G0002000
